A KEGG organism pathway
Organism: Methanobrevibacter smithii (Prokaryotes > Archaea > Methanobacteriota > Methanobrevibacter)
Projected from a reference pathway through KEGG orthologs, so not all of it need apply to this organism.

Reaction sequence 1:
1. Phosphatidylethanolamine => Phosphatidyl-N-methylethanolamine. S-Adenosyl-L-methionine + Phosphatidylethanolamine <=> S-Adenosyl-L-homocysteine + Phosphatidyl-N-methylethanolamine (R02056, EC 2.1.1.17). Catalysed by phosphatidylethanolamine/phosphatidyl-N-methylethanolamine N-methyltransferase: Msm_0028.
2. Phosphatidyl-N-methylethanolamine => Phosphatidyl-N-dimethylethanolamine. S-Adenosyl-L-methionine + Phosphatidyl-N-methylethanolamine <=> S-Adenosyl-L-homocysteine + Phosphatidyl-N-dimethylethanolamine (R03424, EC 2.1.1.71). Catalysed by phosphatidylethanolamine/phosphatidyl-N-methylethanolamine N-methyltransferase: Msm_0028.
3. Phosphatidyl-N-dimethylethanolamine => Phosphatidylcholine. S-Adenosyl-L-methionine + Phosphatidyl-N-dimethylethanolamine <=> S-Adenosyl-L-homocysteine + Phosphatidylcholine (R01320, EC 2.1.1.71). Catalysed by phosphatidylethanolamine/phosphatidyl-N-methylethanolamine N-methyltransferase: Msm_0028.

Further reactions:
  Choline phosphate => CDP-choline. CTP + Choline phosphate <=> Diphosphate + CDP-choline (R01890, EC 2.7.7.15). Catalysed by choline-phosphate cytidylyltransferase: Msm_1514.
  sn-Glycerol 3-phosphate <=> Glycerone phosphate. sn-Glycerol 3-phosphate + NAD+ <=> Glycerone phosphate + NADH + H+ (R00842, EC 1.1.1.94). Catalysed by glycerol-3-phosphate dehydrogenase (NAD(P)+): Msm_1540.
  Glycerone phosphate => sn-Glycerol 1-phosphate. sn-Glycerol 1-phosphate + NAD+ <=> Glycerone phosphate + NADH + H+ (R05679, EC 1.1.1.261). Catalysed by glycerol-1-phosphate dehydrogenase [NAD(P)+]: Msm_0286.
  sn-Glycerol 1-phosphate => 3-(O-Geranylgeranyl)-sn-glycerol 1-phosphate. Geranylgeranyl diphosphate + sn-Glycerol 1-phosphate <=> Diphosphate + 3-(O-Geranylgeranyl)-sn-glycerol 1-phosphate (R04158, EC 2.5.1.41). Catalysed by phosphoglycerol geranylgeranyltransferase: Msm_0124.
  3-(O-Geranylgeranyl)-sn-glycerol 1-phosphate => 2,3-Bis-(O-geranylgeranyl)-sn-glycerol 1-phosphate. Geranylgeranyl diphosphate + 3-(O-Geranylgeranyl)-sn-glycerol 1-phosphate <=> Diphosphate + 2,3-Bis-(O-geranylgeranyl)-sn-glycerol 1-phosphate (R04520, EC 2.5.1.42). Catalysed by geranylgeranylglycerol-phosphate geranylgeranyltransferase: Msm_0941.
  2,3-Bis-(O-geranylgeranyl)-sn-glycerol 1-phosphate => CDP-2,3-bis-(O-geranylgeranyl)-sn-glycerol. CTP + 2,3-Bis-(O-geranylgeranyl)-sn-glycerol 1-phosphate <=> Diphosphate + CDP-2,3-bis-(O-geranylgeranyl)-sn-glycerol (R08966, EC 2.7.7.67). Catalysed by CDP-2,3-bis-(O-geranylgeranyl)-sn-glycerol synthase: Msm_0850.
  CDP-2,3-bis-(O-geranylgeranyl)-sn-glycerol => 2,3-Bis-(O-geranylgeranyl)-sn-glycero-1-phospho-L-serine. CDP-2,3-bis-(O-geranylgeranyl)-sn-glycerol + L-Serine <=> CMP + 2,3-Bis-(O-geranylgeranyl)-sn-glycero-1-phospho-L-serine (R10255, EC 2.7.8.38). Catalysed by archaetidylserine synthase: Msm_0982.
  2,3-Bis-(O-geranylgeranyl)-sn-glycerol 1-phosphate => 2,3-Bis-(O-phytanyl)-sn-glycerol 1-phosphate. 2,3-Bis-(O-phytanyl)-sn-glycerol 1-phosphate + 8 NAD+ <=> 2,3-Bis-(O-geranylgeranyl)-sn-glycerol 1-phosphate + 8 NADH + 8 H+ (R10325, EC 1.3.1.101). Catalysed by digeranylgeranylglycerophospholipid reductase: Msm_1701.
  2,3-Bis-(O-geranylgeranyl)-sn-glycerol 1-phosphate => 2,3-Bis-(O-phytanyl)-sn-glycerol 1-phosphate. 2,3-Bis-(O-phytanyl)-sn-glycerol 1-phosphate + 8 NADP+ <=> 2,3-Bis-(O-geranylgeranyl)-sn-glycerol 1-phosphate + 8 NADPH + 8 H+ (R10326, EC 1.3.1.101). Catalysed by digeranylgeranylglycerophospholipid reductase: Msm_1701.
  2,3-Bis-(O-geranylgeranyl)-sn-glycerol 1-phosphate => 2,3-Bis-(O-phytanyl)-sn-glycerol 1-phosphate. 2,3-Bis-(O-phytanyl)-sn-glycerol 1-phosphate + Acceptor <=> 2,3-Bis-(O-geranylgeranyl)-sn-glycerol 1-phosphate + Reduced acceptor (R10331, EC 1.3.7.11). Catalysed by digeranylgeranylglycerophospholipid reductase: Msm_1701.
  Glycerone phosphate => sn-Glycerol 1-phosphate. sn-Glycerol 1-phosphate + NADP+ <=> Glycerone phosphate + NADPH + H+ (R05680, EC 1.1.1.261). Catalysed by glycerol-1-phosphate dehydrogenase [NAD(P)+]: Msm_0286.
  sn-Glycerol 3-phosphate <=> Glycerone phosphate. sn-Glycerol 3-phosphate + NADP+ <=> Glycerone phosphate + NADPH + H+ (R00844, EC 1.1.1.94). Catalysed by glycerol-3-phosphate dehydrogenase (NAD(P)+): Msm_1540.
  CDP-diacylglycerol => Phosphatidylglycerophosphate. CDP-diacylglycerol + sn-Glycerol 3-phosphate <=> CMP + Phosphatidylglycerophosphate (R01801, EC 2.7.8.5). Catalysed by CDP-diacylglycerol---glycerol-3-phosphate 3-phosphatidyltransferase: Msm_1706.

This pathway is Glycerophospholipid metabolism - Methanobrevibacter smithii.
KEGG pathway msi00564
Class: Metabolism > Lipid metabolism

Modules complete in this genome:
  Phosphatidylcholine (PC) biosynthesis, PE => PC (M00091)
